UMP biosynthesis via salvage pathway in Thermanaerovibrio velox DSM 12556

Class: Pyrimidine metabolism. Proteins placed by automatic annotation (unreviewed entries).

Sub-pathway: UMP from uracil
Step 1 of 1: uracil phosphoribosyltransferase (EC 2.4.2.9). Genes: upp (TheveDRAFT_0934, H0URY1)
  UMP + diphosphate = 5-phospho-alpha-D-ribose 1-diphosphate + uracil [RHEA:13017]
